Organism: Ruminiclostridium hungatei. Proteins placed by automatic annotation (unreviewed entries).

Sub-pathway: L-homocysteine from S-adenosyl-L-homocysteine
Step 1 of 1: adenosylhomocysteinase (EC 3.13.2.1). Genes: ahcY (CLHUN_29770, A0A1V4SGN5)
  S-adenosyl-L-homocysteine + H2O = L-homocysteine + adenosine [RHEA:21708]

Pathway: L-homocysteine biosynthesis (amino-acid biosynthesis) in Ruminiclostridium hungatei.
